Organism: Saccharibacillus brassicae ATSA2, genome GCF_006542275.1 (Bacilli); 33 of 33 orthologous groups of one pathway present.

- RplA, Ribosomal protein L1 (COG0081): FFV09_RS07760 (WP_141447300.1, 230 aa)
- RplB, Ribosomal protein L2 (COG0090): FFV09_RS07685 (WP_141447288.1, 276 aa)
- RplC, Ribosomal protein L3 (COG0087): FFV09_RS07700 (WP_141447290.1, 207 aa)
- RplD, Ribosomal protein L4 (COG0088): FFV09_RS07695 (WP_141447289.1, 207 aa)
- RplE, Ribosomal protein L5 (COG0094): FFV09_RS07640 (WP_141447281.1, 180 aa)
- RplF, Ribosomal protein L6P/L9E (COG0097): FFV09_RS07625 (WP_141447279.1, 180 aa)
- RplI, Ribosomal protein L9 (COG0359): FFV09_RS10485 (WP_141447788.1, 147 aa)
- RplJ, Ribosomal protein L10 (COG0244): FFV09_RS07755 (WP_141447299.1, 168 aa)
- RplK, Ribosomal protein L11 (COG0080): FFV09_RS07765 (WP_018978381.1, 141 aa)
- RplL, Ribosomal protein L7/L12 (COG0222): FFV09_RS04205 (WP_170314930.1, 103 aa), FFV09_RS07750 (WP_141447298.1, 119 aa)
- RplM, Ribosomal protein L13 (COG0102): FFV09_RS07545 (WP_141447269.1, 145 aa)
- RplN, Ribosomal protein L14 (COG0093): FFV09_RS07650 (WP_018978358.1, 122 aa)
- RplO, Ribosomal protein L15 (COG0200): FFV09_RS07605 (WP_141447277.1, 146 aa)
- RplP, Ribosomal protein L16/L10AE (COG0197): FFV09_RS07665 (WP_141447284.1, 144 aa)
- RplQ, Ribosomal protein L17 (COG0203): FFV09_RS07555 (WP_018978341.1, 121 aa)
- RplR, Ribosomal protein L18 (COG0256): FFV09_RS07620 (WP_141447278.1, 122 aa)
- RplS, Ribosomal protein L19 (COG0335): FFV09_RS19450 (WP_141449371.1, 114 aa)
- RplT, Ribosomal protein L20 (COG0292): FFV09_RS17430 (WP_141449006.1, 119 aa)
- RplU, Ribosomal protein L21 (COG0261): FFV09_RS03975 (WP_141446473.1, 103 aa)
- RplV, Ribosomal protein L22 (COG0091): FFV09_RS07675 (WP_141447286.1, 110 aa)
- RplW, Ribosomal protein L23 (COG0089): FFV09_RS07690 (WP_141450384.1, 97 aa)
- RplX, Ribosomal protein L24 (COG0198): FFV09_RS07645 (WP_141447282.1, 118 aa)
- RplY, Ribosomal protein L25 (general stress protein Ctc) (COG1825): FFV09_RS18260 (WP_141449157.1, 207 aa)
- RpmA, Ribosomal protein L27 (COG0211): FFV09_RS03965 (WP_141446471.1, 103 aa)
- RpmB, Ribosomal protein L28 (COG0227): FFV09_RS01895 (WP_141446113.1, 62 aa)
- RpmC, Ribosomal protein L29 (COG0255): FFV09_RS07660 (WP_018978360.1, 66 aa)
- RpmD, Ribosomal protein L30/L7E (COG1841): FFV09_RS07610 (WP_037291550.1, 61 aa)
- RpmE, Ribosomal protein L31 (COG0254): FFV09_RS16465 (WP_141448844.1, 80 aa)
- RpmF, Ribosomal protein L32 (COG0333): FFV09_RS19355 (WP_018975076.1, 57 aa)
- RpmG, Ribosomal protein L33 (COG0267): FFV09_RS07300 (WP_141447238.1, 49 aa), FFV09_RS07780 (WP_087801972.1, 49 aa)
- RpmH, Ribosomal protein L34 (COG0230): FFV09_RS10625 (WP_018976936.1, 44 aa)
- RpmI, Ribosomal protein L35 (COG0291): FFV09_RS17425 (WP_141449005.1, 66 aa)
- RpmJ, Ribosomal protein L36 (COG0257): FFV09_RS07575 (WP_037291536.1, 37 aa)

Pathway or system: Ribosome 50S subunit.
